NADH dehydrogenase in Methanofervidicoccus A16

Genome GCF_003351865.1 (Euryarchaeota); 1 of 15 orthologous groups present.

- NuoI, Formate hydrogenlyase subunit 6/NADH:ubiquinone oxidoreductase 23 kD subunit (chain I) (COG1143; EC 7.1.1.2): CFE53_RS01515 (WP_148120143.1, 166 aa), CFE53_RS03075 (WP_148120428.1, 488 aa), CFE53_RS03080 (WP_148120429.1, 167 aa), CFE53_RS06115 (WP_148120962.1, 79 aa), CFE53_RS06120 (WP_148120963.1, 361 aa), CFE53_RS06800 (WP_148121087.1, 382 aa)
Not found in this genome: NuoB (COG0377), NuoD (COG0649), NuoK (COG0713), NuoA (COG0838), NuoJ (COG0839), NuoC (COG0852), NuoH (COG1005), NuoN (COG1007), NuoM (COG1008), NuoL (COG1009), NuoG (COG1034), NuoF (COG1894), NuoE (COG1905), NDUFA12 (COG3761)
